# Fatty acid degradation - Mycolicibacterium flavescens
KEGG pathway mflv00071
Organism: Mycolicibacterium flavescens (Prokaryotes > Bacteria > Actinomycetota > Mycolicibacterium)
Genes are placed on KEGG's reference pathway by orthology. The organism may not use every step.
Class: Metabolism > Lipid metabolism

[beta-Oxidation (module M00087, complete in this genome)]
(1) Palmitoyl-CoA => trans-Hexadec-2-enoyl-CoA. Palmitoyl-CoA + FAD <=> trans-Hexadec-2-enoyl-CoA + FADH2 (R01279, EC 1.3.3.6, 1.3.8.7, 1.3.8.8). Catalysed by acyl-CoA oxidase: NCTC10271_01800; acyl-CoA dehydrogenase: NCTC10271_00052, bbsG_1 (NCTC10271_00070), NCTC10271_00915, NCTC10271_01511, NCTC10271_01516, bbsG_3 (NCTC10271_01524), bbsG_5 (NCTC10271_01569), bbsG_6 (NCTC10271_01869), NCTC10271_02173, NCTC10271_03005, bbsG_9 (NCTC10271_03563), NCTC10271_03725, NCTC10271_03736; long-chain-acyl-CoA dehydrogenase: NCTC10271_01152.
(2) trans-Hexadec-2-enoyl-CoA <=> (S)-3-Hydroxyhexadecanoyl-CoA. (S)-3-Hydroxyhexadecanoyl-CoA <=> trans-Hexadec-2-enoyl-CoA + H2O (R04738, EC 4.2.1.17). Catalysed by enoyl-CoA hydratase: echA8_3 (NCTC10271_01064), NCTC10271_01643, echA8_11 (NCTC10271_02830), NCTC10271_03471; 3-hydroxyacyl-CoA dehydrogenase / enoyl-CoA hydratase / 3-hydroxybutyryl-CoA epimerase: fadJ (NCTC10271_00702).
(3) (S)-3-Hydroxyhexadecanoyl-CoA <=> 3-Oxopalmitoyl-CoA. (S)-3-Hydroxyhexadecanoyl-CoA + NAD+ <=> 3-Oxopalmitoyl-CoA + NADH + H+ (R04737, EC 1.1.1.35). Catalysed by 3-hydroxyacyl-CoA dehydrogenase / enoyl-CoA hydratase / 3-hydroxybutyryl-CoA epimerase: fadJ.
(4) 3-Oxopalmitoyl-CoA <=> Tetradecanoyl-CoA + Acetyl-CoA. Tetradecanoyl-CoA + Acetyl-CoA <=> CoA + 3-Oxopalmitoyl-CoA (R03991, EC 2.3.1.16). Catalysed by acetyl-CoA acyltransferase: pcaF_1 (NCTC10271_00484), fadA_1 (NCTC10271_00497), pcaF_2 (NCTC10271_01056), fadA_3 (NCTC10271_01150), fadA_4 (NCTC10271_01515), fadA_6 (NCTC10271_02950), thlA_1 (NCTC10271_01462), NCTC10271_03540.
(5) Tetradecanoyl-CoA => trans-Tetradec-2-enoyl-CoA. Tetradecanoyl-CoA + FAD <=> trans-Tetradec-2-enoyl-CoA + FADH2 (R03990, EC 1.3.3.6, 1.3.8.7, 1.3.8.8). Catalysed by acyl-CoA oxidase: NCTC10271_01800; acyl-CoA dehydrogenase: NCTC10271_00052, bbsG_1, NCTC10271_00915, NCTC10271_01511, NCTC10271_01516, bbsG_3, bbsG_5, bbsG_6, NCTC10271_02173, NCTC10271_03005, bbsG_9, NCTC10271_03725, NCTC10271_03736; long-chain-acyl-CoA dehydrogenase: NCTC10271_01152.
(6) trans-Tetradec-2-enoyl-CoA <=> (S)-3-Hydroxytetradecanoyl-CoA. (S)-3-Hydroxytetradecanoyl-CoA <=> trans-Tetradec-2-enoyl-CoA + H2O (R04740, EC 4.2.1.17). Catalysed by enoyl-CoA hydratase: echA8_3, NCTC10271_01643, echA8_11, NCTC10271_03471; 3-hydroxyacyl-CoA dehydrogenase / enoyl-CoA hydratase / 3-hydroxybutyryl-CoA epimerase: fadJ.
(7) (S)-3-Hydroxytetradecanoyl-CoA <=> 3-Oxotetradecanoyl-CoA. (S)-3-Hydroxytetradecanoyl-CoA + NAD+ <=> 3-Oxotetradecanoyl-CoA + NADH (R04739, EC 1.1.1.35). Catalysed by 3-hydroxyacyl-CoA dehydrogenase / enoyl-CoA hydratase / 3-hydroxybutyryl-CoA epimerase: fadJ.
(8) 3-Oxotetradecanoyl-CoA <=> Lauroyl-CoA + Acetyl-CoA. Lauroyl-CoA + Acetyl-CoA <=> CoA + 3-Oxotetradecanoyl-CoA (R03858, EC 2.3.1.16). Catalysed by acetyl-CoA acyltransferase: pcaF_1, fadA_1, pcaF_2, fadA_3, fadA_4, fadA_6, thlA_1, NCTC10271_03540.
(9) Lauroyl-CoA => 2-trans-Dodecenoyl-CoA. Lauroyl-CoA + FAD <=> 2-trans-Dodecenoyl-CoA + FADH2 (R03857, EC 1.3.3.6, 1.3.8.7, 1.3.8.8). Catalysed by acyl-CoA oxidase: NCTC10271_01800; acyl-CoA dehydrogenase: NCTC10271_00052, bbsG_1, NCTC10271_00915, NCTC10271_01511, NCTC10271_01516, bbsG_3, bbsG_5, bbsG_6, NCTC10271_02173, NCTC10271_03005, bbsG_9, NCTC10271_03725, NCTC10271_03736; long-chain-acyl-CoA dehydrogenase: NCTC10271_01152.
(10) 2-trans-Dodecenoyl-CoA <=> (S)-3-Hydroxydodecanoyl-CoA. (S)-3-Hydroxydodecanoyl-CoA <=> 2-trans-Dodecenoyl-CoA + H2O (R04170, EC 4.2.1.17). Catalysed by enoyl-CoA hydratase: echA8_3, NCTC10271_01643, echA8_11, NCTC10271_03471; 3-hydroxyacyl-CoA dehydrogenase / enoyl-CoA hydratase / 3-hydroxybutyryl-CoA epimerase: fadJ.
(11) (S)-3-Hydroxydodecanoyl-CoA <=> 3-Oxododecanoyl-CoA. (S)-3-Hydroxydodecanoyl-CoA + NAD+ <=> 3-Oxododecanoyl-CoA + NADH + H+ (R04741, EC 1.1.1.35). Catalysed by 3-hydroxyacyl-CoA dehydrogenase / enoyl-CoA hydratase / 3-hydroxybutyryl-CoA epimerase: fadJ.
(12) 3-Oxododecanoyl-CoA <=> Decanoyl-CoA + Acetyl-CoA. Decanoyl-CoA + Acetyl-CoA <=> CoA + 3-Oxododecanoyl-CoA (R04742, EC 2.3.1.16). Catalysed by acetyl-CoA acyltransferase: pcaF_1, fadA_1, pcaF_2, fadA_3, fadA_4, fadA_6, thlA_1, NCTC10271_03540.
(13) Decanoyl-CoA => trans-Dec-2-enoyl-CoA. Decanoyl-CoA + FAD <=> trans-Dec-2-enoyl-CoA + FADH2 (R04754, EC 1.3.3.6, 1.3.8.7, 1.3.8.8). Catalysed by acyl-CoA oxidase: NCTC10271_01800; acyl-CoA dehydrogenase: NCTC10271_00052, bbsG_1, NCTC10271_00915, NCTC10271_01511, NCTC10271_01516, bbsG_3, bbsG_5, bbsG_6, NCTC10271_02173, NCTC10271_03005, bbsG_9, NCTC10271_03725, NCTC10271_03736; long-chain-acyl-CoA dehydrogenase: NCTC10271_01152.
(14) trans-Dec-2-enoyl-CoA <=> (S)-Hydroxydecanoyl-CoA. (S)-Hydroxydecanoyl-CoA <=> trans-Dec-2-enoyl-CoA + H2O (R04744, EC 4.2.1.17). Catalysed by enoyl-CoA hydratase: echA8_3, NCTC10271_01643, echA8_11, NCTC10271_03471; 3-hydroxyacyl-CoA dehydrogenase / enoyl-CoA hydratase / 3-hydroxybutyryl-CoA epimerase: fadJ.
(15) (S)-Hydroxydecanoyl-CoA <=> 3-Oxodecanoyl-CoA. Reaction R04743. No gene is listed for this step.
(16) 3-Oxodecanoyl-CoA <=> Octanoyl-CoA + Acetyl-CoA. Octanoyl-CoA + Acetyl-CoA <=> CoA + 3-Oxodecanoyl-CoA (R03778, EC 2.3.1.16). Catalysed by acetyl-CoA acyltransferase: pcaF_1, fadA_1, pcaF_2, fadA_3, fadA_4, fadA_6, thlA_1, NCTC10271_03540.
(17) Octanoyl-CoA => trans-Oct-2-enoyl-CoA. Octanoyl-CoA + FAD <=> trans-Oct-2-enoyl-CoA + FADH2 (R03777, EC 1.3.3.6, 1.3.8.7, 1.3.8.8). Catalysed by acyl-CoA oxidase: NCTC10271_01800; acyl-CoA dehydrogenase: NCTC10271_00052, bbsG_1, NCTC10271_00915, NCTC10271_01511, NCTC10271_01516, bbsG_3, bbsG_5, bbsG_6, NCTC10271_02173, NCTC10271_03005, bbsG_9, NCTC10271_03725, NCTC10271_03736; long-chain-acyl-CoA dehydrogenase: NCTC10271_01152.
(18) trans-Oct-2-enoyl-CoA <=> (S)-3-Hydroxyoctanoyl-CoA. (S)-3-Hydroxyoctanoyl-CoA <=> trans-Oct-2-enoyl-CoA + H2O (R04746, EC 4.2.1.17). Catalysed by enoyl-CoA hydratase: echA8_3, NCTC10271_01643, echA8_11, NCTC10271_03471; 3-hydroxyacyl-CoA dehydrogenase / enoyl-CoA hydratase / 3-hydroxybutyryl-CoA epimerase: fadJ.
(19) (S)-3-Hydroxyoctanoyl-CoA <=> 3-Oxooctanoyl-CoA. (S)-3-Hydroxyoctanoyl-CoA + NAD+ <=> 3-Oxooctanoyl-CoA + NADH + H+ (R04745, EC 1.1.1.35). Catalysed by 3-hydroxyacyl-CoA dehydrogenase / enoyl-CoA hydratase / 3-hydroxybutyryl-CoA epimerase: fadJ.
(20) 3-Oxooctanoyl-CoA <=> Hexanoyl-CoA + Acetyl-CoA. Hexanoyl-CoA + Acetyl-CoA <=> CoA + 3-Oxooctanoyl-CoA (R04747, EC 2.3.1.16). Catalysed by acetyl-CoA acyltransferase: pcaF_1, fadA_1, pcaF_2, fadA_3, fadA_4, fadA_6, thlA_1, NCTC10271_03540.
(21) Hexanoyl-CoA => trans-Hex-2-enoyl-CoA. Hexanoyl-CoA + FAD <=> trans-Hex-2-enoyl-CoA + FADH2 (R04751, EC 1.3.3.6, 1.3.8.7, 1.3.8.8). Catalysed by acyl-CoA oxidase: NCTC10271_01800; acyl-CoA dehydrogenase: NCTC10271_00052, bbsG_1, NCTC10271_00915, NCTC10271_01511, NCTC10271_01516, bbsG_3, bbsG_5, bbsG_6, NCTC10271_02173, NCTC10271_03005, bbsG_9, NCTC10271_03725, NCTC10271_03736; long-chain-acyl-CoA dehydrogenase: NCTC10271_01152.
(22) trans-Hex-2-enoyl-CoA <=> (S)-Hydroxyhexanoyl-CoA. (S)-Hydroxyhexanoyl-CoA <=> trans-Hex-2-enoyl-CoA + H2O (R04749, EC 4.2.1.17). Catalysed by enoyl-CoA hydratase: echA8_3, NCTC10271_01643, echA8_11, NCTC10271_03471; 3-hydroxyacyl-CoA dehydrogenase / enoyl-CoA hydratase / 3-hydroxybutyryl-CoA epimerase: fadJ.
(23) (S)-Hydroxyhexanoyl-CoA <=> 3-Oxohexanoyl-CoA. (S)-Hydroxyhexanoyl-CoA + NAD+ <=> 3-Oxohexanoyl-CoA + NADH + H+ (R04748, EC 1.1.1.35). Catalysed by 3-hydroxyacyl-CoA dehydrogenase / enoyl-CoA hydratase / 3-hydroxybutyryl-CoA epimerase: fadJ.
(24) 3-Oxohexanoyl-CoA <=> Butanoyl-CoA + Acetyl-CoA. Acetyl-CoA + Butanoyl-CoA <=> CoA + 3-Oxohexanoyl-CoA (R01177, EC 2.3.1.16, 2.3.1.9). Catalysed by acetyl-CoA C-acetyltransferase: fadI (NCTC10271_04871), pcaF_1, fadA_1, NCTC10271_00530, fadA_2 (NCTC10271_00701), bktB (NCTC10271_00835), NCTC10271_00895, pcaF_3 (NCTC10271_01067), NCTC10271_01397, fadA_5 (NCTC10271_01567), NCTC10271_01583, NCTC10271_02520, paaJ (NCTC10271_03598), thlA_2 (NCTC10271_03610), NCTC10271_03584, thlA_1, NCTC10271_03540; acetyl-CoA acyltransferase: pcaF_1, fadA_1, pcaF_2, fadA_3, fadA_4, fadA_6, thlA_1, NCTC10271_03540.
(25) Butanoyl-CoA => Crotonoyl-CoA. Butanoyl-CoA + FAD <=> FADH2 + Crotonoyl-CoA (R01175, EC 1.3.3.6, 1.3.8.7). Catalysed by acyl-CoA oxidase: NCTC10271_01800; acyl-CoA dehydrogenase: NCTC10271_00052, bbsG_1, NCTC10271_00915, NCTC10271_01511, NCTC10271_01516, bbsG_3, bbsG_5, bbsG_6, NCTC10271_02173, NCTC10271_03005, bbsG_9, NCTC10271_03725, NCTC10271_03736.
(26) Crotonoyl-CoA <=> (S)-3-Hydroxybutanoyl-CoA. (S)-3-Hydroxybutanoyl-CoA <=> Crotonoyl-CoA + H2O (R03026, EC 4.2.1.17). Catalysed by enoyl-CoA hydratase: echA8_3, NCTC10271_01643, echA8_11, NCTC10271_03471; 3-hydroxyacyl-CoA dehydrogenase / enoyl-CoA hydratase / 3-hydroxybutyryl-CoA epimerase: fadJ.
(27) (S)-3-Hydroxybutanoyl-CoA <=> Acetoacetyl-CoA. (S)-3-Hydroxybutanoyl-CoA + NAD+ <=> Acetoacetyl-CoA + NADH + H+ (R01975, EC 1.1.1.35). Catalysed by 3-hydroxyacyl-CoA dehydrogenase / enoyl-CoA hydratase / 3-hydroxybutyryl-CoA epimerase: fadJ.
(28) Acetoacetyl-CoA <=> Acetyl-CoA. 2 Acetyl-CoA <=> CoA + Acetoacetyl-CoA (R00238, EC 2.3.1.16, 2.3.1.9). Catalysed by acetyl-CoA C-acetyltransferase: fadI, pcaF_1, fadA_1, NCTC10271_00530, fadA_2, bktB, NCTC10271_00895, pcaF_3, NCTC10271_01397, fadA_5, NCTC10271_01583, NCTC10271_02520, paaJ, thlA_2, NCTC10271_03584, thlA_1, NCTC10271_03540; acetyl-CoA acyltransferase: pcaF_1, fadA_1, pcaF_2, fadA_3, fadA_4, fadA_6, thlA_1, NCTC10271_03540.

[Further reactions]
  Hexadecanoic acid <=> Palmitoyl-CoA. ATP + Hexadecanoic acid + CoA <=> AMP + Palmitoyl-CoA + Diphosphate (R01280, EC 6.2.1.3). Catalysed by long-chain-fatty-acid---CoA ligase: fadD4 (NCTC10271_01821), NCTC10271_02004, NCTC10271_03644, fadD_5 (NCTC10271_01457), fadD_16 (NCTC10271_04776).
  (S)-3-Hydroxybutanoyl-CoA <=> (R)-3-Hydroxybutanoyl-CoA (R03276, EC 5.1.2.3). Catalysed by 3-hydroxyacyl-CoA dehydrogenase / enoyl-CoA hydratase / 3-hydroxybutyryl-CoA epimerase: fadJ.
  Acyl-carrier protein + Long-chain fatty acid <=> Long-chain acyl-[acyl-carrier protein]. ATP + Long-chain fatty acid + Acyl-carrier protein <=> AMP + Diphosphate + Long-chain acyl-[acyl-carrier protein] (R01406, EC 6.2.1.20). Catalysed by long-chain-fatty-acid--[acyl-carrier-protein] ligase: NCTC10271_03653, NCTC10271_03772.
  Glutaryl-CoA => Crotonoyl-CoA. Glutaryl-CoA + FAD <=> FADH2 + Crotonoyl-CoA + CO2 (R02487, EC 1.3.8.6). Catalysed by glutaryl-CoA dehydrogenase: NCTC10271_01073.
  Primary alcohol <=> Aldehyde. Primary alcohol + NAD+ <=> Aldehyde + NADH + H+ (R00623, EC 1.1.1.1). Catalysed by alcohol dehydrogenase: NCTC10271_04640; S-(hydroxymethyl)glutathione dehydrogenase / alcohol dehydrogenase: flhA_1 (NCTC10271_00115), adhB (NCTC10271_00602); alcohol dehydrogenase, propanol-preferring: adhT_1 (NCTC10271_04655), adhT_2 (NCTC10271_05138), adhA_1 (NCTC10271_02527).
  Aldehyde <=> Fatty acid. Aldehyde + NAD+ + H2O <=> Fatty acid + NADH + H+ (R00631, EC 1.2.1.3). Catalysed by aldehyde dehydrogenase (NAD+): xylC (NCTC10271_04314), calB (NCTC10271_00062), aldA_1 (NCTC10271_04805), NCTC10271_04834, NCTC10271_04887, NCTC10271_00609, NCTC10271_00823, NCTC10271_01580, NCTC10271_01816, NCTC10271_02603, NCTC10271_03279, NCTC10271_03329, NCTC10271_03557, NCTC10271_03581.
  Fatty acid => omega-Hydroxy fatty acid. Fatty acid + Oxygen + 2 Reduced rubredoxin + 2 H+ <=> omega-Hydroxy fatty acid + 2 Oxidized rubredoxin + H2O (R01347, EC 1.14.15.3). Catalysed by alkane 1-monooxygenase: alkB1 (NCTC10271_03853).
  Reduced rubredoxin + Alkane => Primary alcohol + Oxidized rubredoxin. Alkane + 2 Reduced rubredoxin + Oxygen + 2 H+ <=> 2 Oxidized rubredoxin + Primary alcohol + H2O (R02281, EC 1.14.15.3). Catalysed by alkane 1-monooxygenase: alkB1.

[Modules complete in this genome]
  beta-Oxidation, acyl-CoA synthesis (M00086)
  beta-Oxidation (M00087)
